A KEGG organism pathway
Organism: Bacillus inaquosorum (Prokaryotes > Bacteria > Bacilli > Bacillus)
Projected from a reference pathway through KEGG orthologs, so not all of it need apply to this organism.

## Reactions
* UDP-N-acetyl-alpha-D-glucosamine => UDP-N-acetyl-3-(1-carboxyvinyl)-D-glucosamine. Phosphoenolpyruvate + UDP-N-acetyl-alpha-D-glucosamine <=> UDP-N-acetyl-3-(1-carboxyvinyl)-D-glucosamine + Orthophosphate (R00660, EC 2.5.1.7). Catalysed by UDP-N-acetylglucosamine 1-carboxyvinyltransferase: AN935_18595, AN935_18780.
* UDP-N-acetyl-3-(1-carboxyvinyl)-D-glucosamine => UDP-N-acetylmuramate. UDP-N-acetylmuramate + NAD+ <=> UDP-N-acetyl-3-(1-carboxyvinyl)-D-glucosamine + NADH + H+ (R03191, EC 1.3.1.98). Catalysed by UDP-N-acetylmuramate dehydrogenase: AN935_07965.
* UDP-N-acetylmuramate => UDP-N-acetylmuramoyl-L-alanine. ATP + UDP-N-acetylmuramate + L-Alanine <=> ADP + Orthophosphate + UDP-N-acetylmuramoyl-L-alanine (R03193, EC 6.3.2.8). Catalysed by UDP-N-acetylmuramate--alanine ligase: AN935_14925.
* UDP-N-acetylmuramoyl-L-alanine => UDP-N-acetylmuramoyl-L-alanyl-D-glutamate. ATP + UDP-N-acetylmuramoyl-L-alanine + D-Glutamate <=> ADP + Orthophosphate + UDP-N-acetylmuramoyl-L-alanyl-D-glutamate (R02783, EC 6.3.2.9). Catalysed by UDP-N-acetylmuramoylalanine--D-glutamate ligase: murD (AN935_07950).
* UDP-N-acetylmuramoyl-L-alanyl-gamma-D-glutamyl-L-lysine + D-Alanyl-D-alanine => UDPMurNAc(oyl-L-Ala-D-gamma-Glu-L-Lys-D-Ala-D-Ala). ATP + UDP-N-acetylmuramoyl-L-alanyl-gamma-D-glutamyl-L-lysine + D-Alanyl-D-alanine <=> ADP + Orthophosphate + UDPMurNAc(oyl-L-Ala-D-gamma-Glu-L-Lys-D-Ala-D-Ala) (R04573, EC 6.3.2.10). Catalysed by UDP-N-acetylmuramoyl-tripeptide--D-alanyl-D-alanine ligase: AN935_02375.
* UDPMurNAc(oyl-L-Ala-D-gamma-Glu-L-Lys-D-Ala-D-Ala) + di-trans,poly-cis-Undecaprenyl phosphate => MurAc(oyl-L-Ala-D-gamma-Glu-L-Lys-D-Ala-D-Ala)-diphospho-undecaprenol. UDPMurNAc(oyl-L-Ala-D-gamma-Glu-L-Lys-D-Ala-D-Ala) + di-trans,poly-cis-Undecaprenyl phosphate <=> UMP + MurAc(oyl-L-Ala-D-gamma-Glu-L-Lys-D-Ala-D-Ala)-diphospho-undecaprenol (R05629, EC 2.7.8.13). Catalysed by phospho-N-acetylmuramoyl-pentapeptide-transferase: AN935_07945.
* MurAc(oyl-L-Ala-D-gamma-Glu-L-Lys-D-Ala-D-Ala)-diphospho-undecaprenol => Undecaprenyl-diphospho-N-acetylmuramoyl-(N-acetylglucosamine)-L-alanyl-gamma-D-glutamyl-L-lysyl-D-alanyl-D-alanine. MurAc(oyl-L-Ala-D-gamma-Glu-L-Lys-D-Ala-D-Ala)-diphospho-undecaprenol + UDP-N-acetyl-alpha-D-glucosamine <=> Undecaprenyl-diphospho-N-acetylmuramoyl-(N-acetylglucosamine)-L-alanyl-gamma-D-glutamyl-L-lysyl-D-alanyl-D-alanine + UDP (R05662, EC 2.4.1.227). Catalysed by UDP-N-acetylglucosamine--N-acetylmuramyl-(pentapeptide) pyrophosphoryl-undecaprenol N-acetylglucosamine transferase: AN935_07960.
* UDP-N-acetylmuramoyl-L-alanyl-D-glutamate => UDP-N-acetylmuramoyl-L-alanyl-gamma-D-glutamyl-meso-2,6-diaminopimelate. ATP + UDP-N-acetylmuramoyl-L-alanyl-D-glutamate + meso-2,6-Diaminoheptanedioate <=> ADP + Orthophosphate + UDP-N-acetylmuramoyl-L-alanyl-gamma-D-glutamyl-meso-2,6-diaminopimelate (R02788, EC 6.3.2.13). Catalysed by UDP-N-acetylmuramoyl-L-alanyl-D-glutamate--2,6-diaminopimelate ligase: AN935_07935.
* UDP-N-acetylmuramoyl-L-alanyl-gamma-D-glutamyl-meso-2,6-diaminopimelate + D-Alanyl-D-alanine => UDP-N-acetylmuramoyl-L-alanyl-D-glutamyl-6-carboxy-L-lysyl-D-alanyl-D-alanine. ATP + UDP-N-acetylmuramoyl-L-alanyl-gamma-D-glutamyl-meso-2,6-diaminopimelate + D-Alanyl-D-alanine <=> ADP + Orthophosphate + UDP-N-acetylmuramoyl-L-alanyl-D-glutamyl-6-carboxy-L-lysyl-D-alanyl-D-alanine (R04617, EC 6.3.2.10). Catalysed by UDP-N-acetylmuramoyl-tripeptide--D-alanyl-D-alanine ligase: AN935_02375.
* UDP-N-acetylmuramoyl-L-alanyl-D-glutamyl-6-carboxy-L-lysyl-D-alanyl-D-alanine + di-trans,poly-cis-Undecaprenyl phosphate => Undecaprenyl-diphospho-N-acetylmuramoyl-L-alanyl-D-glutamyl-meso-2,6-diaminopimeloyl-D-alanyl-D-alanine. UDP-N-acetylmuramoyl-L-alanyl-D-glutamyl-6-carboxy-L-lysyl-D-alanyl-D-alanine + di-trans,poly-cis-Undecaprenyl phosphate <=> UMP + Undecaprenyl-diphospho-N-acetylmuramoyl-L-alanyl-D-glutamyl-meso-2,6-diaminopimeloyl-D-alanyl-D-alanine (R05630, EC 2.7.8.13). Catalysed by phospho-N-acetylmuramoyl-pentapeptide-transferase: AN935_07945.
* Undecaprenyl-diphospho-N-acetylmuramoyl-L-alanyl-D-glutamyl-meso-2,6-diaminopimeloyl-D-alanyl-D-alanine => Undecaprenyl-diphospho-N-acetylmuramoyl-(N-acetylglucosamine)-L-alanyl-D-glutamyl-meso-2,6-diaminopimeloyl-D-alanyl-D-alanine. Undecaprenyl-diphospho-N-acetylmuramoyl-L-alanyl-D-glutamyl-meso-2,6-diaminopimeloyl-D-alanyl-D-alanine + UDP-N-acetyl-alpha-D-glucosamine <=> Undecaprenyl-diphospho-N-acetylmuramoyl-(N-acetylglucosamine)-L-alanyl-D-glutamyl-meso-2,6-diaminopimeloyl-D-alanyl-D-alanine + UDP (R05032, EC 2.4.1.227). Catalysed by UDP-N-acetylglucosamine--N-acetylmuramyl-(pentapeptide) pyrophosphoryl-undecaprenol N-acetylglucosamine transferase: AN935_07960.
* UDP-N-acetyl-3-(1-carboxyvinyl)-D-glucosamine => UDP-N-acetylmuramate. UDP-N-acetylmuramate + NADP+ <=> UDP-N-acetyl-3-(1-carboxyvinyl)-D-glucosamine + NADPH + H+ (R03192, EC 1.3.1.98). Catalysed by UDP-N-acetylmuramate dehydrogenase: AN935_07965.
* D-Alanine <=> D-Alanyl-D-alanine. ATP + 2 D-Alanine <=> ADP + Orthophosphate + D-Alanyl-D-alanine (R01150, EC 6.3.2.4). Catalysed by D-alanine-D-alanine ligase: ddl (AN935_02370).
* di-trans,poly-cis-Undecaprenol => di-trans,poly-cis-Undecaprenyl phosphate. ATP + di-trans,poly-cis-Undecaprenol <=> ADP + di-trans,poly-cis-Undecaprenyl phosphate (R05626, EC 2.7.1.66). Catalysed by undecaprenol kinase: AN935_12530.
* trans,trans-Farnesyl diphosphate => di-trans,poly-cis-Undecaprenyl diphosphate. trans,trans-Farnesyl diphosphate + 8 Isopentenyl diphosphate <=> di-trans,poly-cis-Undecaprenyl diphosphate + 8 Diphosphate (R06447, EC 2.5.1.31). Catalysed by undecaprenyl diphosphate synthase: AN935_08620.
* di-trans,poly-cis-Undecaprenyl diphosphate => di-trans,poly-cis-Undecaprenyl phosphate. di-trans,poly-cis-Undecaprenyl diphosphate + H2O <=> di-trans,poly-cis-Undecaprenyl phosphate + Orthophosphate (R05627, EC 3.6.1.27). Catalysed by undecaprenyl-diphosphatase: AN935_15610; undecaprenyl-diphosphatase: AN935_18420.

## Other genes on the map
* AN935_10865: peptidase [K05366; EC 2.4.99.28, 3.4.16.4]
* AN935_05275: penicillin-binding protein [K12555; EC 2.4.99.28, 3.4.16.4]
* AN935_15805: penicillin-binding protein [K18770; EC 2.4.99.28, 3.4.16.4]
* AN935_18990: monofunctional biosynthetic peptidoglycan transglycosylase [K21464; EC 2.4.99.28, 3.4.16.4]
* AN935_07755: cell division protein FtsW [K03588; EC 2.4.99.28]
* AN935_07955: rod shape-determining protein RodA [K03588; EC 2.4.99.28]
* AN935_19280: rod shape-determining protein RodA [K05837; EC 2.4.99.28]
* AN935_07920: penicillin-binding protein [K08724]
* AN935_07930: stage V sporulation protein D [K08384]
* AN935_12380: penicillin-binding protein [K21465]
* AN935_07305: penicillin-binding protein [K21466]
* AN935_00020: D-alanyl-D-alanine carboxypeptidase [K07258; EC 3.4.16.4]
* AN935_11305: D-alanyl-D-alanine carboxypeptidase [K07258; EC 3.4.16.4]
* AN935_11570: D-alanyl-D-alanine carboxypeptidase [K07258; EC 3.4.16.4]
* AN935_09570: D-alanyl-D-alanine carboxypeptidase [K07259; EC 3.4.16.4, 3.4.21.-]
* AN935_00870: esterase [K21469; EC 3.4.16.4]
* AN935_10400: peptidase M15 [K07260; EC 3.4.17.14]

This pathway is Peptidoglycan biosynthesis - Bacillus inaquosorum.
KEGG pathway biq00550
Class: Metabolism > Glycan biosynthesis and metabolism

Peptidoglycan is a macromolecule made of long aminosugar strands cross-linked by short peptides. It forms the cell wall in bacteria surrounding the cytoplasmic membrane. The glycan strands are typically comprised of repeating N-acetylglucosamine (GlcNAc) and N-acetylmuramic acid (MurNAc) disaccharides. Each MurNAc is linked to a peptide of three to five amino acid residues. Disaccharide subunits are first assembled on the cytoplasmic side of the bacterial membrane on a polyisoprenoid anchor (lipid I and II). Polymerization of disaccharide subunits by transglycosylases and cross-linking of glycan strands by transpeptidases occur on the other side of the membrane. Bacterial cell wall biosynthesis inhibitors form a major class of antibiotics.
